Organism: Selaginella moellendorffii
Source: MapMan bin assignment (PLAZA 5.0)

Genes assigned to this bin (1):
- SMO232G0127

MapMan bin: Protein biosynthesis > ribosome biogenesis > small ribosomal subunit (SSU) > SSU proteome > component RPS11
Identifier: 17.1.3.1.12
Parent bin: Protein biosynthesis > ribosome biogenesis > small ribosomal subunit (SSU) > SSU proteome
